Ethanolamine degradation in Pararobbsia alpina

Class: Amine and polyamine degradation. Proteins placed by automatic annotation (unreviewed entries).

Member: ethanolamine ammonia-lyase (EC 4.3.1.7). Genes: eutB (LMG28138_01994, A0A6S7BDP0), eutC (LMG28138_01995, A0A6S7CQD9)
  ethanolamine = acetaldehyde + NH4(+) [RHEA:15313]
